Pathway: Riboflavin metabolism - Actinoalloteichus sp. GBA129-24
KEGG pathway acti00740
Organism: Actinoalloteichus sp. GBA129-24 (Prokaryotes > Bacteria > Actinomycetota > Actinoalloteichus)
Derived from the reference map by orthology, which does not show that the pathway is active here.
Class: Metabolism > Metabolism of cofactors and vitamins

Riboflavin biosynthesis, plants and bacteria, GTP => riboflavin/FMN/FAD (module M00125, partly present)
1) GTP => 2,5-Diamino-6-(5-phospho-D-ribosylamino)pyrimidin-4(3H)-one. GTP + 4 H2O <=> Formate + 2,5-Diamino-6-(5-phospho-D-ribosylamino)pyrimidin-4(3H)-one + 2 Orthophosphate (R00425, EC 3.5.4.25). Catalysed by 3,4-dihydroxy 2-butanone 4-phosphate synthase / GTP cyclohydrolase II: UA75_12390.
2) 2,5-Diamino-6-(5-phospho-D-ribosylamino)pyrimidin-4(3H)-one => 5-Amino-6-(5'-phosphoribosylamino)uracil. Reaction R03459. No gene is listed for this step.
3) 5-Amino-6-(5'-phosphoribosylamino)uracil => 5-Amino-6-(5'-phospho-D-ribitylamino)uracil. Reaction R03458. No gene is listed for this step.
4) 5-Amino-6-(5'-phospho-D-ribitylamino)uracil => 5-Amino-6-(1-D-ribitylamino)uracil. Reaction R07280. No gene is listed for this step.
5) New starting compound: D-Ribulose 5-phosphate => L-3,4-Dihydroxybutan-2-one 4-phosphate. D-Ribulose 5-phosphate <=> L-3,4-Dihydroxybutan-2-one 4-phosphate + Formate (R07281, EC 4.1.99.12). Catalysed by 3,4-dihydroxy 2-butanone 4-phosphate synthase / GTP cyclohydrolase II: UA75_12390.
6) 5-Amino-6-(1-D-ribitylamino)uracil + L-3,4-Dihydroxybutan-2-one 4-phosphate => 6,7-Dimethyl-8-(D-ribityl)lumazine. 5-Amino-6-(1-D-ribitylamino)uracil + L-3,4-Dihydroxybutan-2-one 4-phosphate <=> 6,7-Dimethyl-8-(D-ribityl)lumazine + 2 H2O + Orthophosphate (R04457, EC 2.5.1.78). Catalysed by 6,7-dimethyl-8-ribityllumazine synthase: UA75_12395.
7) 6,7-Dimethyl-8-(D-ribityl)lumazine => Riboflavin. 2 6,7-Dimethyl-8-(D-ribityl)lumazine <=> Riboflavin + 5-Amino-6-(1-D-ribitylamino)uracil (R00066, EC 2.5.1.9). Catalysed by riboflavin synthase: UA75_12385.
8) Riboflavin => FMN. ATP + Riboflavin <=> ADP + FMN (R00549, EC 2.7.1.26). Catalysed by riboflavin kinase / FMN adenylyltransferase: UA75_09315.
9) FMN => FAD. ATP + FMN <=> Diphosphate + FAD (R00161, EC 2.7.7.2). Catalysed by riboflavin kinase / FMN adenylyltransferase: UA75_09315.

Further reactions
  FMN => Reduced FMN. Reduced FMN + NADP+ <=> FMN + NADPH + H+ (R05706, EC 1.5.1.38). Catalysed by FMN reductase: UA75_01115, UA75_15090, UA75_18385.
